Clusters of the STRING functional association network
Organism: Equus caballus
Each line gives the genes, then the name.

LSM7, SF3B5, TXNL4A, SNRNP40, SNRPD2, LSM3, LSM1, SNRPB, SNRPA, SNRNP70, SF3B3, SNRPD1, SF3B6, DDX23, SF3A3, SNRPN, LSM5, SNRPB2, DDX46, LSM2, EFTUD2, SNRPF, SNRPG, SNRNP200, PRPF31, LSM6, PRPF8, TXNL4B, SF3B1, DDX42, PHF5A, SNRPD3, SART1, LSM8, SF3A1, SF3B2, SF3B4, SNRPC, SF3A2, SNRPD2-2, ENSECAP00000028652, LSM4, ENSECAP00000036561, PRPF4, PRPF3, SNRPE, PRPF6 -> Spliceosomal snRNP complex
SF3B5, SNRPD2, SNRPB, SNRPA, SNRNP70, SF3B3, SNRPD1, SF3B6, SF3A3, SNRPN, SNRPB2, DDX46, SNRPF, SNRPG, SF3B1, DDX42, PHF5A, SNRPD3, SF3A1, SF3B2, SF3B4, SNRPC, SF3A2, ENSECAP00000036561, SNRPE -> U2 snRNP, and U1 snRNA binding
SF3B5, SF3B3, SF3B6, SF3A3, SNRPN, SNRPB2, DDX46, SF3B1, DDX42, PHF5A, SF3A1, SF3B2, SF3B4, SF3A2 -> U2 snRNP, and ATP-dependent RNA helicase DEAD-box, conserved site
SF3B5, SF3B3, SF3B1, PHF5A, SF3B2, SF3B4 -> Mixed, incl. Splicing factor binding, and PSP, proline-rich
SF3A3, SNRPN, DDX46, SF3A1, SF3A2 -> U2-type prespliceosome assembly, and Small ribonucleoprotein associated, SmB/SmN
MAD2L1, BUB1, BUB1B, BUB3, MAD1L1 -> Mitotic checkpoint complex, and Mad3/Bub1 homology region 1
SNRPD2, SNRPB, SNRPA, SNRNP70, SNRPD1, SNRPF, SNRPG, SNRPD3, SNRPC, SNRPE -> U1 snRNP
SNRPD2, SNRPD1, SNRPF, SNRPD3, SNRPE -> pICln-Sm protein complex, and Sm-like protein Lsm6/SmF
LSM7, TXNL4A, SNRNP40, LSM3, LSM1, DDX23, LSM5, LSM2, EFTUD2, SNRNP200, PRPF31, LSM6, PRPF8, TXNL4B, SART1, LSM8, SNRPD2-2, ENSECAP00000028652, LSM4, PRPF4, PRPF3, PRPF6 -> U4/U6 x U5 tri-snRNP complex
TXNL4A, SNRNP40, DDX23, EFTUD2, SNRNP200, PRPF31, PRPF8, SART1, PRPF4, PRPF3, PRPF6 -> U4/U6 x U5 tri-snRNP complex
SNRNP40, EFTUD2, SNRNP200, PRPF8, PRPF6 -> U5 snRNA binding, and Spliceosome conformational change to release U4 (or U4atac) and U1 (or U11)
LSM7, LSM3, LSM5, LSM2, LSM6, LSM8, LSM4 -> Lsm2-8 complex, and Sm-like protein Lsm6/SmF
MFAP1, ZMAT2, WBP4, SMU1, PRPF38A -> Mixed, incl. Pre-mRNA-splicing factor 38, and U1-C, C2H2-type zinc finger
CWC27, DHX38, RNF113A, LOC100055218, NKAPL, PRPF19, CCDC12, BUD13, DHX16, CDC5L, DHX33, LOC100071373, SLU7, RBM22, FAM32A, PPIG, CWC25, PPIL3, DHX8, BCAS2, SNIP1, SRRM3, CRNKL1, PPIL1, LOC102149481, YJU2, DQX1, BUD31, LOC100054282, CDC40, PRPF18, GPKOW, CTNNBL1, AQR, CWC15, CWF19L2, WDR25, DHX34, DHX35, LOC100071364, ISY1, SNW1, DDX39A, PPIL2, CACTIN, EIF4A3, ZCCHC17, ENSECAP00000042828, XAB2, PLRG1, CWC22, RBMX2 -> U2-type catalytic step 2 spliceosome, and Spliceosomal complex
CWC27, DHX38, RNF113A, LOC100055218, PRPF19, CCDC12, BUD13, DHX16, CDC5L, DHX33, LOC100071373, SLU7, RBM22, PPIG, CWC25, PPIL3, BCAS2, SNIP1, SRRM3, CRNKL1, PPIL1, LOC102149481, YJU2, DQX1, BUD31, LOC100054282, CDC40, PRPF18, GPKOW, CTNNBL1, AQR, CWC15, CWF19L2, WDR25, DHX34, DHX35, LOC100071364, ISY1, SNW1, PPIL2, EIF4A3, ENSECAP00000042828, XAB2, PLRG1, CWC22, RBMX2 -> Mixed, incl. U2-type catalytic step 2 spliceosome, and Oligonucleotide/oligosaccharide-binding (OB)-fold
CWC27, DHX38, RNF113A, LOC100055218, PRPF19, CCDC12, BUD13, DHX16, CDC5L, LOC100071373, SLU7, RBM22, PPIG, CWC25, PPIL3, BCAS2, SNIP1, SRRM3, CRNKL1, PPIL1, YJU2, BUD31, LOC100054282, CDC40, GPKOW, CTNNBL1, AQR, CWC15, CWF19L2, WDR25, DHX35, LOC100071364, ISY1, SNW1, PPIL2, EIF4A3, XAB2, PLRG1, CWC22, RBMX2 -> Mixed, incl. U2-type catalytic step 2 spliceosome, and Cyclophilin-like domain superfamily
DHX38, PRPF19, CCDC12, BUD13, CDC5L, LOC100071373, SLU7, RBM22, PPIG, CWC25, BCAS2, SNIP1, SRRM3, CRNKL1, PPIL1, YJU2, BUD31, LOC100054282, CDC40, CTNNBL1, AQR, CWC15, CWF19L2, WDR25, DHX35, LOC100071364, ISY1, SNW1, XAB2, PLRG1, RBMX2 -> Mixed, incl. U2-type catalytic step 2 spliceosome, and Catalytic step 1 spliceosome
PRPF19, CDC5L, RBM22, BCAS2, CRNKL1, BUD31, CTNNBL1, AQR, CWC15, ISY1, SNW1, XAB2, PLRG1 -> Prp19 complex, and Positive regulation of androgen receptor activity
RBM22, CRNKL1, BUD31, SNW1, XAB2 -> Pre-mRNA-splicing factor Syf1-like, and Pre-mRNA-splicing factor Cwc2/Slt11
PRPF19, CDC5L, BCAS2, CWC15, PLRG1 -> DNA replication factor A complex
PLK2, PLK3, CCNB2, CCNB1, PLK1, CCNA1, WEE1, CDK3, CDC25A, CDK1, CCNB3 -> G2/M DNA replication checkpoint, and Second polo-box domain
DHX38, CCDC12, LOC100071373, SLU7, PPIG, CWC25, SRRM3, PPIL1, YJU2, CDC40, CWF19L2, WDR25, DHX35, LOC100071364 -> Mixed, incl. post-mRNA release spliceosomal complex, and Catalytic step 1 spliceosome
DHX38, SLU7, PPIG, CWC25, YJU2, CDC40 -> Mixed, incl. Saf4/Yju2 protein, and mRNA 3-splice site recognition
CCNB2, CCNA1, WEE1, CDC25A, CDK1 -> G2/M DNA replication checkpoint, and Cyclin A1-CDK2 complex
CCDC12, LOC100071373, PPIL1, CWF19L2, WDR25 -> Mixed, incl. Cwf19-like protein, and SYF2 splicing factor
CWC27, DHX16, GPKOW, PPIL2, EIF4A3, CWC22 -> Mixed, incl. Catalytic step 1 spliceosome, and KOW (Kyprides, Ouzounis, Woese) motif.
NKAPL, FAM32A, DHX8, DDX39A, CACTIN -> Mixed, incl. NF-kappa-B-activating protein, and Cactus-binding C-terminus of cactin protein
SNRNP35, ZRSR2, ZCRB1, ZMAT5, SNRNP25, PDCD7, SNRNP48, ENSECAP00000039784, RNPC3, MORC4 -> U12-type spliceosomal complex
SNRNP35, ZRSR2, SNRNP25, PDCD7, SNRNP48 -> U12-type spliceosomal complex
DDX5, SRRM2, RBM25, RBM39, PRPF4B, DHX9, SON, RBM5, PRPF40A, U2AF2, LOC111767784, PRPF40B, ENSECAP00000034025, LOC111772174, LOC111767788, SRRM1, LUC7L3, LOC100066339, C20H6orf52, RBM23, SF1 -> Mixed, incl. Prespliceosome, and Protein Red-like
DDX5, SRRM2, RBM25, RBM39, PRPF4B, DHX9, RBM5, PRPF40A, LOC111767784, LOC111772174, LOC111767788, SRRM1, LUC7L3 -> Mixed, incl. Protein Red-like, and PWI, domain in splicing factors
DDX5, SRRM2, RBM25, RBM39, DHX9, PRPF40A, SRRM1, LUC7L3 -> Mixed, incl. PWI, domain in splicing factors, and Spt5 C-terminal domain
U2AF2, PRPF40B, LOC100066339, C20H6orf52, SF1 -> U2AF complex, and Pre-mRNA-processing factor Prp40
RBM10, RBM17, CHERP, SUGP1, DHX32, KHSRP, U2SURP, DHX15, PUF60, FUBP1, ENSECAP00000043199, SMNDC1, LRMDA -> Mixed, incl. SWAP/Surp, and Splicing factor 45
CHERP, DHX32, U2SURP, ENSECAP00000043199, SMNDC1, LRMDA -> Mixed, incl. SWAP/Surp, and Splicing factor 45
GCFC2, F6SXR8_HORSE, LOC111767887, TUFT1, TFIP11, MYEF2 -> GCF, C-terminal, and MEF-2, RNA recognition motif 3
HNRNPF, LOC100054206, HNRNPH3, HNRNPU, F6RGJ5_HORSE, SRSF9, HNRNPA1, TRA2A, HNRNPL, TRA2B, HNRNPH1, U2AF1, TPRG1, SRSF11, F6PWA4_HORSE, U2AF1L4, ILF3, HNRNPAB, HNRNPLL, SRSF3, PTBP1, SRSF4, PCBP2, HNRNPA3, HNRNPH2, SRSF10, SRSF6, HNRNPM, HNRNPUL1, PTBP3, LOC100053336, ENSECAP00000025300, ENSECAP00000025974, ENSECAP00000027490, SRPK1, SYNCRIP, ENSECAP00000029811, SRSF2, RBMX, HNRNPK, HNRNPA2B1, ZNF207, ILF2, MATR3, SRSF5, ENSECAP00000038064, SRSF7, HNRNPC, HNRNPR, HNRNPA0, ZNF326, EWSR1, SRSF1 -> RNA recognition motif domain, and Heterogeneous nuclear ribonucleoprotein U, SPRY domain
HNRNPF, LOC100054206, HNRNPH3, HNRNPU, SRSF9, HNRNPA1, TRA2A, HNRNPL, TRA2B, U2AF1, SRSF11, F6PWA4_HORSE, U2AF1L4, ILF3, HNRNPAB, HNRNPLL, SRSF3, PTBP1, SRSF4, PCBP2, HNRNPA3, HNRNPH2, SRSF10, SRSF6, HNRNPM, HNRNPUL1, PTBP3, LOC100053336, ENSECAP00000025300, ENSECAP00000025974, ENSECAP00000027490, SRPK1, SYNCRIP, ENSECAP00000029811, SRSF2, RBMX, HNRNPK, HNRNPA2B1, ZNF207, ILF2, MATR3, SRSF5, ENSECAP00000038064, SRSF7, HNRNPC, HNRNPR, EWSR1, SRSF1 -> RNA recognition motif domain, and Heterogeneous nuclear ribonucleoprotein U, SPRY domain
HNRNPF, LOC100054206, HNRNPH3, HNRNPU, SRSF9, HNRNPA1, TRA2A, HNRNPL, TRA2B, U2AF1, SRSF11, F6PWA4_HORSE, U2AF1L4, HNRNPAB, HNRNPLL, SRSF3, PTBP1, SRSF4, PCBP2, HNRNPA3, HNRNPH2, SRSF10, SRSF6, LOC100053336, ENSECAP00000025300, ENSECAP00000025974, ENSECAP00000027490, SRPK1, SYNCRIP, ENSECAP00000029811, SRSF2, RBMX, HNRNPK, HNRNPA2B1, MATR3, SRSF5, ENSECAP00000038064, SRSF7, HNRNPC, HNRNPR, EWSR1, SRSF1 -> RNA recognition motif domain
HNRNPF, LOC100054206, HNRNPH3, HNRNPU, SRSF9, HNRNPA1, TRA2A, HNRNPL, TRA2B, U2AF1, SRSF11, U2AF1L4, HNRNPAB, HNRNPLL, SRSF3, PTBP1, SRSF4, PCBP2, HNRNPA3, SRSF10, SRSF6, LOC100053336, SRPK1, SYNCRIP, SRSF2, RBMX, HNRNPK, HNRNPA2B1, MATR3, SRSF5, SRSF7, HNRNPC, HNRNPR, EWSR1, SRSF1 -> Spliceosome, and HnRNP-L/PTB
